Organism: Thermobispora bispora DSM 43833. Proteins placed by automatic annotation (unreviewed entries).

Sub-pathway: phosphatidylethanolamine from CDP-diacylglycerol
Step 2 of 2: phosphatidylserine decarboxylase (EC 4.1.1.65). Genes: psd (Tbis_2004, D6Y1W0)
  a 1,2-diacyl-sn-glycero-3-phospho-L-serine + H(+) = a 1,2-diacyl-sn-glycero-3-phosphoethanolamine + CO2 [RHEA:20828]

Pathway: phosphatidylethanolamine biosynthesis (phospholipid metabolism) in Thermobispora bispora DSM 43833.
